One subsystem of Lactobacillus_kitasatonis_MAG_01_testmultiplegenomes (TheMEMOLab/SalmonMicrobialGenomeAtlas_SMGA), a genome-scale metabolic model of Lactobacillus kitasatonis: 5 reactions and 8 genes.
The model file names no subsystems; reactions are grouped by the subsystem or pathway that their identifiers have in BiGG, VMH, KEGG or MetaCyc, so a group may be only a fragment of its pathway.

1. phosphate oxaloacetate carboxy lyase adding phosphatephosphoenolpyruvate forming, EC 4.1.1.31
   H+ + Phosphate + Oxaloacetate <-> H2O + CO2 + Phosphoenolpyruvate  (cytosol)
   Genes: Lactobacillus_kitasatonis_MAG_01__testmultiplegenomes.RAST.CDS.804 or Lactobacillus_kitasatonis_MAG_01__testmultiplegenomes.RAST.CDS.117

2. Lactate NAD plus oxidoreductase, EC 1.1.1.28
   NAD+ + D-Lactate <-> H+ + NADH + Pyruvate  (cytosol)
   Genes: Lactobacillus_kitasatonis_MAG_01__testmultiplegenomes.RAST.CDS.2076

3. Pyruvate oxygen 2 oxidoreductase phosphorylating, EC 1.2.3.3
   H+ + Phosphate + O2 + Pyruvate -> CO2 + Hydrogen peroxide + Acetyl phosphate  (cytosol)
   Genes: Lactobacillus_kitasatonis_MAG_01__testmultiplegenomes.RAST.CDS.198

4. Acetyl phosphate phosphohydrolase, EC 3.6.1.7
   H2O + Acetyl phosphate -> H+ + Phosphate + Acetate  (cytosol)
   Genes: Lactobacillus_kitasatonis_MAG_01__testmultiplegenomes.RAST.CDS.712

5. Lactaldehyde NAD plus oxidoreductase, EC 1.1.1.21, 1.1.1.78, 1.1.1.79
   NAD+ + D-Lactaldehyde <-> H+ + NADH + Methylglyoxal  (cytosol)
   Genes: (Lactobacillus_kitasatonis_MAG_01__testmultiplegenomes.RAST.CDS.430 or Lactobacillus_kitasatonis_MAG_01__testmultiplegenomes.RAST.CDS.428 or Lactobacillus_kitasatonis_MAG_01__testmultiplegenomes.RAST.CDS.429) or (Lactobacillus_kitasatonis_MAG_01__testmultiplegenomes.RAST.CDS.430 or Lactobacillus_kitasatonis_MAG_01__testmultiplegenomes.RAST.CDS.428 or Lactobacillus_kitasatonis_MAG_01__testmultiplegenomes.RAST.CDS.429)

Subsystem: Pyruvate metabolism